Organism: Tomitella fengzijianii HY188, genome GCF_007559025.1 (Actinomycetota); 2 of 3 orthologous groups of one pathway present.

- ThrB, Homoserine kinase (COG0083; EC 2.7.1.39): FO059_RS08030 (WP_143907825.1, 307 aa)
- ThrC, Threonine synthase (COG0498; EC 4.2.3.1): FO059_RS08025 (WP_143907824.1, 360 aa)
Not found in this genome: SrkA (COG2334)

Pathway or system: Threonine biosynthesis.
